Citric acid cycle in Hafnia alvei ERR2221402
Subsystem of AGORA2 Hafnia alvei ERR2221402, a genome-scale metabolic model of Hafnia alvei ERR2221402, version 2.01. It holds 22 reactions and 25 genes.
Reactions are grouped by the subsystem they have in other AGORA2 strains.

1. aconitase (half-reaction A, Citrate hydro-lyase) (ACONTa), EC 4.2.1.3
   Citrate <-> cis-Aconitate + H2O  (cytoplasm)
   Genes: ERR2221402.contigs.RAST.CDS.834 or (unknown gene and ERR2221402.contigs.RAST.CDS.4330)

2. aconitase (half-reaction B, Isocitrate hydro-lyase) (ACONTb), EC 4.2.1.3
   cis-Aconitate + H2O <-> Isocitrate  (cytoplasm)
   Genes: ERR2221402.contigs.RAST.CDS.834 or (unknown gene and ERR2221402.contigs.RAST.CDS.4330)

3. Isocitrate lyase (ICL), EC 4.1.3.1
   Isocitrate -> glyoxylate + Succinate  (cytoplasm)
   Genes: ERR2221402.contigs.RAST.CDS.3015

4. succinate dehydrogenase (SUCD1), EC 1.3.5.2
   FAD + Succinate <-> FADH2 + Fumarate  (cytoplasm)
   Genes: ERR2221402.contigs.RAST.CDS.3613 or ERR2221402.contigs.RAST.CDS.3614 or ((ERR2221402.contigs.RAST.CDS.3616 or ERR2221402.contigs.RAST.CDS.3747) and (ERR2221402.contigs.RAST.CDS.3615 or ERR2221402.contigs.RAST.CDS.3748) and unknown gene) or ERR2221402.contigs.RAST.CDS.3745 or ERR2221402.contigs.RAST.CDS.3746

5. fumarate reductase (FRD2), EC 1.3.99.1
   Fumarate + Menaquinol 8 -> Menaquinone 8 + Succinate  (cytoplasm)
   Genes: ERR2221402.contigs.RAST.CDS.3748 or ERR2221402.contigs.RAST.CDS.3615 or (ERR2221402.contigs.RAST.CDS.3746 and ERR2221402.contigs.RAST.CDS.3614 and ERR2221402.contigs.RAST.CDS.3745 and unknown genes and ERR2221402.contigs.RAST.CDS.3613) or ((ERR2221402.contigs.RAST.CDS.3615 or ERR2221402.contigs.RAST.CDS.3748) and (ERR2221402.contigs.RAST.CDS.3747 or ERR2221402.contigs.RAST.CDS.3616))

6. Malate dehydrogenase (menaquinone 8 as acceptor) (MDH3), EC 1.1.5.4
   L-malate + Menaquinone 8 -> Menaquinol 8 + Oxaloacetate  (cytoplasm)
   Genes: ERR2221402.contigs.RAST.CDS.4069

7. Malate Dehydrogenase (MDH), EC 1.1.1.299, 1.1.1.37
   L-malate + NAD+ <-> H+ + NADH + Oxaloacetate  (cytoplasm)
   Genes: ERR2221402.contigs.RAST.CDS.3799

8. Oxaloacetate synthase, reversible (OAASr), EC 2.3.3.1, 2.3.3.3, 4.1.3.7
   Citrate + CoA + H+ <-> Acetyl-CoA + H2O + Oxaloacetate  (cytoplasm)
   Genes: ERR2221402.contigs.RAST.CDS.3611

9. phosphoenolpyruvate carboxykinase (PPCK), EC 4.1.1.49
   ATP + Oxaloacetate -> ADP + CO2 + Phosphoenolpyruvate  (cytoplasm)
   Genes: ERR2221402.contigs.RAST.CDS.2123

10. succinate dehydrogenase (irreversible) (SUCDi), EC 1.3.5.2
   Ubiquinone-8 + Succinate -> Fumarate + Ubiquinol-8  (cytoplasm)
   Genes: ERR2221402.contigs.RAST.CDS.3615 or ERR2221402.contigs.RAST.CDS.3748 or (ERR2221402.contigs.RAST.CDS.3745 and ERR2221402.contigs.RAST.CDS.3746 and ERR2221402.contigs.RAST.CDS.3614 and ERR2221402.contigs.RAST.CDS.3613 and unknown genes or ((ERR2221402.contigs.RAST.CDS.3616 or ERR2221402.contigs.RAST.CDS.3747) and (ERR2221402.contigs.RAST.CDS.3748 or ERR2221402.contigs.RAST.CDS.3615))

11. fumarate reductase (FRD3), EC 1.3.99.1
   2-Demethylmenaquinol 8 + Fumarate -> 2-Demethylmenaquinone 8 + Succinate  (cytoplasm)
   Genes: ERR2221402.contigs.RAST.CDS.3748 or ERR2221402.contigs.RAST.CDS.3615 or (ERR2221402.contigs.RAST.CDS.3614 and ERR2221402.contigs.RAST.CDS.3746 and ERR2221402.contigs.RAST.CDS.3745 and ERR2221402.contigs.RAST.CDS.3613 and unknown genes or ((ERR2221402.contigs.RAST.CDS.3748 or ERR2221402.contigs.RAST.CDS.3615) and (ERR2221402.contigs.RAST.CDS.3747 or ERR2221402.contigs.RAST.CDS.3616))

12. succinyl-CoA synthetase (ADP-forming) (SUCOAS), EC 6.2.1.5
   ATP + CoA + Succinate <-> ADP + phosphate + Succinyl-CoA  (cytoplasm)
   Genes: ERR2221402.contigs.RAST.CDS.3620 and ERR2221402.contigs.RAST.CDS.3619

13. succinyl-CoA:enzyme N6-(dihydrolipoyl)lysine S-succinyltransferase, irreversible (r0556ci)
   dihydrolipoamide + Succinyl-CoA -> S-Succinyldihydrolipoamide + CoA  (cytoplasm)
   Genes: ERR2221402.contigs.RAST.CDS.3618

14. 3-Carboxy-1-hydroxypropyl-ThPP:lipoamide (3CARLPDH), EC 1.2.4.2
   3-Carboxy-1-hydroxypropyl-ThPP + lipoamide <-> S-Succinyldihydrolipoamide + Thiamine diphosphate  (cytoplasm)
   Genes: ERR2221402.contigs.RAST.CDS.3617

15. 2-oxoglutarate dehydrogenase (r0163c), EC 1.2.4.2
   2-Oxoglutarate + H+ + Thiamine diphosphate -> 3-Carboxy-1-hydroxypropyl-ThPP + CO2  (cytoplasm)
   Genes: ERR2221402.contigs.RAST.CDS.3617

16. fumarate reductase (FRD7), EC 1.3.99.1
   Fumarate + Ubiquinol-8 -> Ubiquinone-8 + Succinate  (cytoplasm)

17. Fumarase (FUM), EC 4.2.1.2
   Fumarate + H2O <-> L-malate  (cytoplasm)
   Genes: ERR2221402.contigs.RAST.CDS.2437 or ERR2221402.contigs.RAST.CDS.1506

18. (S)-Malate:FAD oxidoreductase, irreversible (MALFADOi)
   FAD + L-malate -> FADH2 + Oxaloacetate  (cytoplasm)
   Genes: ERR2221402.contigs.RAST.CDS.4069

19. Malate dehydrogenase (ubiquinone 8 as acceptor) (MDH2), EC 1.1.5.4
   L-malate + Ubiquinone-8 -> Oxaloacetate + Ubiquinol-8  (cytoplasm)
   Genes: ERR2221402.contigs.RAST.CDS.4069

20. malic enzyme (NAD) (ME1), EC 1.1.1.38
   L-malate + NAD+ -> CO2 + NADH + Pyruvate  (cytoplasm)
   Genes: ERR2221402.contigs.RAST.CDS.1779

21. Citrate Lyase (CITL), EC 4.1.3.6
   Citrate -> Acetate + Oxaloacetate  (cytoplasm)
   Genes: ERR2221402.contigs.RAST.CDS.1137 or ERR2221402.contigs.RAST.CDS.1138 or ERR2221402.contigs.RAST.CDS.1136

22. succinate dehyrdogenase (SUCD4), EC 1.3.99.1
   FADH2 + Ubiquinone-8 <-> FAD + Ubiquinol-8  (cytoplasm)
   Genes: ((ERR2221402.contigs.RAST.CDS.3615 or ERR2221402.contigs.RAST.CDS.3748) and (ERR2221402.contigs.RAST.CDS.3616 or ERR2221402.contigs.RAST.CDS.3747)) or ERR2221402.contigs.RAST.CDS.3613 or ERR2221402.contigs.RAST.CDS.3614

Genes: ERR2221402.contigs.RAST.CDS.3617, ERR2221402.contigs.RAST.CDS.834, ERR2221402.contigs.RAST.CDS.4330, ERR2221402.contigs.RAST.CDS.1137, ERR2221402.contigs.RAST.CDS.1138, ERR2221402.contigs.RAST.CDS.1136, ERR2221402.contigs.RAST.CDS.3748, ERR2221402.contigs.RAST.CDS.3615, ERR2221402.contigs.RAST.CDS.3746, ERR2221402.contigs.RAST.CDS.3614, ERR2221402.contigs.RAST.CDS.3745, ERR2221402.contigs.RAST.CDS.3613, ERR2221402.contigs.RAST.CDS.3747, ERR2221402.contigs.RAST.CDS.3616, ERR2221402.contigs.RAST.CDS.2437, ERR2221402.contigs.RAST.CDS.1506, ERR2221402.contigs.RAST.CDS.3015, ERR2221402.contigs.RAST.CDS.4069, ERR2221402.contigs.RAST.CDS.3799, ERR2221402.contigs.RAST.CDS.1779, ERR2221402.contigs.RAST.CDS.3611, ERR2221402.contigs.RAST.CDS.2123, ERR2221402.contigs.RAST.CDS.3620, ERR2221402.contigs.RAST.CDS.3619, ERR2221402.contigs.RAST.CDS.3618